# Protein homeostasis > protein quality control > smallHsp holdase chaperone activities > class-M-I protein

Organism: Petunia axillaris
Source: MapMan bin assignment (PLAZA 5.0)

Genes assigned to this bin (2):
- Peaxi162Scf00002g00191
- Peaxi162Scf00023g01123

Identifier: 19.1.8.8
Parent bin: Protein homeostasis > protein quality control > smallHsp holdase chaperone activities
